Pyruvate metabolism in unclassified Candidatus Gastranaerophilales (metagenomic species pangenome msp_1996)
Subsystem of Gut microbiome atlas model msp_1996, a genome-scale metabolic model of unclassified Candidatus Gastranaerophilales (metagenomic species pangenome msp_1996). It holds 5 reactions.
The model file names no subsystems; reactions are grouped by the subsystem or pathway that their identifiers have in BiGG, VMH, KEGG or MetaCyc, so a group may be only a fragment of its pathway.

reaction | equation | compartment | EC | gene rule | PMID
rxn00151: ATP:pyruvate,orthophosphate phosphotransferase | PPi + AMP + Phosphoenolpyruvate => ATP + Phosphate + Pyruvate + H+ | cytosol | 2.7.9.1 | - | -
rxn00500: (R)-Lactate:NAD+ oxidoreductase | NADH + Pyruvate + H+ => NAD + D-Lactate | cytosol | 1.1.1.28 | - | -
rxn01274: S-(2-Hydroxyacyl)glutathione hydrolase | H2O + (R)-S-Lactoylglutathione => GSH + H+ + D-Lactate | cytosol | 3.1.2.6 | - | -
rxn01667: NTP:pyruvate O2-phosphotransferase | Phosphoenolpyruvate + NDP => Pyruvate + NTP | cytosol | 2.7.1.40 | - | -
rxn01834: (R)-S-Lactoylglutathione methylglyoxal-lyase (isomerizing) | (R)-S-Lactoylglutathione => GSH + 2-Oxopropanal | cytosol | 4.4.1.5 | - | -